Porphyrin metabolism - Hydrocurvibacter mobilis
KEGG pathway hmz00860
Organism: Hydrocurvibacter mobilis (Prokaryotes > Bacteria > Campylobacterota > Hydrocurvibacte)
Projected from a reference pathway through KEGG orthologs, so not all of it need apply to this organism.
Only part of this genome's gene assignments is listed here.
Class: Metabolism > Metabolism of cofactors and vitamins

Heme biosynthesis, plants and bacteria, glutamate => heme (module M00121, complete in this genome)
Step 1: L-Glutamate => L-Glutamyl-tRNA(Glu). tRNA(Glu) + L-Glutamate + ATP <=> L-Glutamyl-tRNA(Glu) + Diphosphate + AMP (R05578, EC 6.1.1.17). Catalysed by glutamyl-tRNA synthetase: gltX (WCX87_00530), gltX (WCX87_04920).
Step 2: L-Glutamyl-tRNA(Glu) => (S)-4-Amino-5-oxopentanoate. L-Glutamyl-tRNA(Glu) + NADPH + H+ <=> (S)-4-Amino-5-oxopentanoate + tRNA(Glu) + NADP+ (R04109, EC 1.2.1.70). Catalysed by glutamyl-tRNA reductase: hemA (WCX87_04275).
Step 3: (S)-4-Amino-5-oxopentanoate => 5-Aminolevulinate. 5-Aminolevulinate <=> (S)-4-Amino-5-oxopentanoate (R02272, EC 5.4.3.8). Catalysed by glutamate-1-semialdehyde 2,1-aminomutase: WCX87_03545.
Step 4: 5-Aminolevulinate => Porphobilinogen. 2 5-Aminolevulinate <=> Porphobilinogen + 2 H2O (R00036, EC 4.2.1.24). Catalysed by porphobilinogen synthase: hemB (WCX87_01150).
Step 5: Porphobilinogen => Hydroxymethylbilane. 4 Porphobilinogen + H2O <=> Hydroxymethylbilane + 4 Ammonia (R00084, EC 2.5.1.61). Catalysed by hydroxymethylbilane synthase: hemC (WCX87_04295).
Step 6: Hydroxymethylbilane => Uroporphyrinogen III. Reaction R03165.
Step 7: Uroporphyrinogen III => Coproporphyrinogen III. Uroporphyrinogen III <=> Coproporphyrinogen III + 4 CO2 (R03197, EC 4.1.1.37). Catalysed by uroporphyrinogen decarboxylase: hemE (WCX87_01695).
Step 8: Coproporphyrinogen III => Protoporphyrinogen IX. Coproporphyrinogen III + 2 S-Adenosyl-L-methionine <=> Protoporphyrinogen IX + 2 CO2 + 2 L-Methionine + 2 5'-Deoxyadenosine (R06895, EC 1.3.98.3). Catalysed by oxygen-independent coproporphyrinogen III oxidase: hemN (WCX87_08975).
Step 9: Protoporphyrinogen IX => Protoporphyrin. Protoporphyrinogen IX + 3 Acceptor <=> Protoporphyrin + 3 Reduced acceptor (R12605, EC 1.3.99.-). Catalysed by protoporphyrinogen IX oxidase: hemJ (WCX87_01180).
Step 10: Protoporphyrin => Heme. Protoporphyrin + Fe2+ <=> Heme + 2 H+ (R00310, EC 4.98.1.1). Catalysed by protoporphyrin/coproporphyrin ferrochelatase: hemH (WCX87_05070).

Siroheme biosynthesis, glutamyl-tRNA => siroheme (module M00846, partly present)
Step 1: L-Glutamyl-tRNA(Glu) => (S)-4-Amino-5-oxopentanoate. Reaction R04109 (hemA), as in step 2 of module M00121.
Step 2: (S)-4-Amino-5-oxopentanoate => 5-Aminolevulinate. Reaction R02272 (WCX87_03545), as in step 3 of module M00121.
Step 3: 5-Aminolevulinate => Porphobilinogen. Reaction R00036 (hemB), as in step 4 of module M00121.
Step 4: Porphobilinogen => Hydroxymethylbilane. Reaction R00084 (hemC), as in step 5 of module M00121.
Step 5: Hydroxymethylbilane => Uroporphyrinogen III. Reaction R03165.
Step 6: Uroporphyrinogen III => Precorrin 2. 2 S-Adenosyl-L-methionine + Uroporphyrinogen III <=> 2 S-Adenosyl-L-homocysteine + Precorrin 2 (R03194, EC 2.1.1.107). Catalysed by uroporphyrin-III C-methyltransferase / precorrin-2 dehydrogenase / sirohydrochlorin ferrochelatase: cobA (WCX87_06645).
Step 7: Precorrin 2 => Sirohydrochlorin. Precorrin 2 + NAD+ <=> Sirohydrochlorin + NADH + H+ (R03947, EC 1.3.1.76). Catalysed by uroporphyrin-III C-methyltransferase / precorrin-2 dehydrogenase / sirohydrochlorin ferrochelatase: cobA.
Step 8: Sirohydrochlorin => Siroheme. Siroheme + 2 H+ <=> Fe2+ + Sirohydrochlorin (R02864, EC 4.99.1.4). Catalysed by uroporphyrin-III C-methyltransferase / precorrin-2 dehydrogenase / sirohydrochlorin ferrochelatase: cobA.

Further reactions
  Adenosyl cobyrinate hexaamide => Adenosyl cobinamide. ATP + Adenosyl cobyrinate hexaamide + (R)-1-Aminopropan-2-ol <=> ADP + Orthophosphate + Adenosyl cobinamide (R07302, EC 6.3.1.10). Catalysed by adenosylcobinamide-phosphate synthase: cbiB (WCX87_05830).
  Adenosyl cobinamide => Adenosyl cobinamide phosphate. Adenosyl cobinamide + ATP <=> Adenosyl cobinamide phosphate + ADP (R05221, EC 2.7.1.156). Catalysed by adenosylcobinamide kinase / adenosylcobinamide-phosphate guanylyltransferase: WCX87_10605.
  Adenosyl cobinamide => Adenosyl cobinamide phosphate. Adenosyl cobinamide + GTP <=> Adenosyl cobinamide phosphate + GDP (R06558, EC 2.7.1.156). Catalysed by adenosylcobinamide kinase / adenosylcobinamide-phosphate guanylyltransferase: WCX87_10605.
  Adenosyl cobyrinate hexaamide => Adenosyl cobinamide phosphate. Adenosyl cobyrinate hexaamide + D-1-Aminopropan-2-ol O-phosphate + ATP <=> Adenosyl cobinamide phosphate + ADP + Orthophosphate (R06529, EC 6.3.1.10). Catalysed by adenosylcobinamide-phosphate synthase: cbiB.
  Adenosyl cobinamide phosphate => Adenosine-GDP-cobinamide. Adenosyl cobinamide phosphate + GTP <=> Adenosine-GDP-cobinamide + Diphosphate (R05222, EC 2.7.7.62). Catalysed by adenosylcobinamide kinase / adenosylcobinamide-phosphate guanylyltransferase: WCX87_10605.
  Coproporphyrin III => Fe-coproporphyrin III. Fe-coproporphyrin III + 2 H+ <=> Coproporphyrin III + Fe2+ (R11329, EC 4.99.1.9). Catalysed by protoporphyrin/coproporphyrin ferrochelatase: hemH.
  Uroporphyrinogen I => Coproporphyrinogen I. Uroporphyrinogen I <=> Coproporphyrinogen I + 4 CO2 (R04972, EC 4.1.1.37). Catalysed by uroporphyrinogen decarboxylase: hemE.

Modules complete in this genome
  Heme biosynthesis, plants and bacteria, glutamate => heme (M00121)
